Pathway: Mismatch repair - Microcystis sp. MC19
KEGG pathway miq03430
Organism: Microcystis sp. MC19 (Prokaryotes > Bacteria > Cyanobacteriota > Microcystis)
The steps and any description are KEGG's general ones. This genome's genes are matched to them by orthology.
Only part of this genome's gene assignments is listed here.
Class: Genetic Information Processing > Replication and repair

DNA mismatch repair (MMR) is a highly conserved biological pathway that plays a key role in maintaining genomic stability. MMR corrects DNA mismatches generated during DNA replication, thereby preventing mutations from becoming permanent in dividing cells. MMR also suppresses homologous recombination and was recently shown to play a role in DNA damage signaling. Defects in MMR are associated with genome-wide instability, predisposition to certain types of cancer including HNPCC, resistance to certain chemotherapeutic agents, and abnormalities in meiosis and sterility in mammalian systems. The Escherichia coli MMR pathway has been extensively studied and is well characterized. In E. coli, the mismatch-activated MutS-MutL-ATP complex licenses MutH to incise the nearest unmethylated GATC sequence. UvrD and an exonuclease generate a gap. This gap is filled by pol III and DNA ligase. The GATC sites are then methylated by Dam. Several human MMR proteins have been identified based on their homology to E. coli MMR proteins. These include human homologs of MutS and MutL. Although E. coli MutS and MutL proteins are homodimers, human MutS and MutL homologs are heterodimers. The role of hemimethylated dGATC sites as a signal for strand discrimination is not conserved from E. coli to human. Human MMR is presumed to be nick-directed in vivo, and is thought to discriminate daughter and template strands using a strand-specific nick.

## Genes
  ligA (B5D77_03635): DNA ligase (NAD+) [K01972; EC 6.5.1.2]
  B5D77_10950: trans-splicing intein-formed DNA polymerase III subunit alpha N-terminal partner DnaE-N [K02337; EC 2.7.7.7]
  B5D77_01250: DNA helicase UvrD [K03657; EC 5.6.2.4]
